A KEGG organism pathway
Organism: Thermosulfurimonas marina (Prokaryotes > Bacteria > Thermodesulfobacteriota > Thermosulfurimonas)
Projected from a reference pathway through KEGG orthologs, so not all of it need apply to this organism.

## Reactions
- L-Methionine => S-Adenosyl-L-methionine. Orthophosphate + Diphosphate + S-Adenosyl-L-methionine <=> ATP + L-Methionine + H2O (R00177, EC 2.5.1.6). Catalysed by S-adenosylmethionine synthetase: FVE67_00655.
- 3-Dehydroshikimate => 3,5-Dehydroshikimate. 3-Dehydroshikimate + NADP+ <=> 3,5-Dehydroshikimate + NADPH + H+ (R12885, EC 1.1.1.25). Catalysed by shikimate dehydrogenase: FVE67_00310.

This pathway is Biosynthesis of various plant secondary metabolites - Thermosulfurimonas marina.
KEGG pathway tmai00999
Class: Metabolism > Biosynthesis of other secondary metabolites
